Carbon fixation in photosynthetic organisms - Mycolicibacillus parakoreensis
KEGG pathway mpak00710
Organism: Mycolicibacillus parakoreensis (Prokaryotes > Bacteria > Actinomycetota > Mycolicibacillus)
Genes are placed on KEGG's reference pathway by orthology. The organism may not use every step.
Only part of this genome's gene assignments is listed here.
Class: Metabolism > Energy metabolism

Reductive pentose phosphate cycle (Calvin cycle) (module M00165, partly present):
(1) CO2 + D-Ribulose 1,5-bisphosphate => 3-Phospho-D-glycerate. Reaction R00024.
(2) 3-Phospho-D-glycerate => 3-Phospho-D-glyceroyl phosphate. ATP + 3-Phospho-D-glycerate <=> ADP + 3-Phospho-D-glyceroyl phosphate (R01512, EC 2.7.2.3). Catalysed by phosphoglycerate kinase: MIU77_09630.
(3) 3-Phospho-D-glyceroyl phosphate => D-Glyceraldehyde 3-phosphate. D-Glyceraldehyde 3-phosphate + Orthophosphate + NAD+ <=> 3-Phospho-D-glyceroyl phosphate + NADH + H+ (R01061, EC 1.2.1.12). Catalysed by glyceraldehyde 3-phosphate dehydrogenase (phosphorylating): gap (MIU77_09635).
(4) D-Glyceraldehyde 3-phosphate <=> Glycerone phosphate (R01015, EC 5.3.1.1). Catalysed by triosephosphate isomerase (TIM): tpiA (MIU77_09625).
(5) D-Glyceraldehyde 3-phosphate + Glycerone phosphate => D-Fructose 1,6-bisphosphate. D-Fructose 1,6-bisphosphate <=> Glycerone phosphate + D-Glyceraldehyde 3-phosphate (R01068, EC 4.1.2.13). Catalysed by fructose-bisphosphate aldolase, class II: fbaA (MIU77_16960).
(6) D-Fructose 1,6-bisphosphate => D-Fructose 6-phosphate. D-Fructose 1,6-bisphosphate + H2O <=> D-Fructose 6-phosphate + Orthophosphate (R00762, EC 3.1.3.11). Catalysed by fructose-1,6-bisphosphatase II: glpX (MIU77_04195).
(7) D-Fructose 6-phosphate + D-Glyceraldehyde 3-phosphate <=> D-Erythrose 4-phosphate + D-Xylulose 5-phosphate (R01067, EC 2.2.1.1). Catalysed by transketolase: tkt (MIU77_09585).
(8) D-Erythrose 4-phosphate + Glycerone phosphate => Sedoheptulose 1,7-bisphosphate. Sedoheptulose 1,7-bisphosphate <=> Glycerone phosphate + D-Erythrose 4-phosphate (R01829, EC 4.1.2.13). Catalysed by fructose-bisphosphate aldolase, class II: fbaA.
(9) From the product of step 7: D-Erythrose 4-phosphate + D-Fructose 6-phosphate => Sedoheptulose 7-phosphate + D-Glyceraldehyde 3-phosphate. Sedoheptulose 7-phosphate + D-Glyceraldehyde 3-phosphate <=> D-Erythrose 4-phosphate + D-Fructose 6-phosphate (R08575, EC 2.2.1.2). Catalysed by transaldolase: tal (MIU77_09590).
(10) From the product of step 8: Sedoheptulose 1,7-bisphosphate => Sedoheptulose 7-phosphate. Reaction R01845.
(11) Sedoheptulose 7-phosphate + D-Glyceraldehyde 3-phosphate <=> D-Ribose 5-phosphate + D-Xylulose 5-phosphate (R01641, EC 2.2.1.1). Catalysed by transketolase: tkt.
(12) D-Ribose 5-phosphate => D-Ribulose 5-phosphate. Reaction R01056.
(13) From the product of step 11: D-Xylulose 5-phosphate => D-Ribulose 5-phosphate. D-Ribulose 5-phosphate <=> D-Xylulose 5-phosphate (R01529, EC 5.1.3.1). Catalysed by ribulose-phosphate 3-epimerase: rpe (MIU77_09695).
(14) D-Ribulose 5-phosphate => D-Ribulose 1,5-bisphosphate. Reaction R01523.

Further reactions:
* Phosphoenolpyruvate => Oxaloacetate. Orthophosphate + Oxaloacetate <=> H2O + Phosphoenolpyruvate + CO2 (R00345, EC 4.1.1.31). Catalysed by phosphoenolpyruvate carboxylase: ppc (MIU77_09615).
